Organism: Crocosphaera subtropica ATCC 51142. Proteins placed by automatic annotation (unreviewed entries).

Sub-pathway: CDP-diacylglycerol from sn-glycerol 3-phosphate
Step 3 of 3: phosphatidate cytidylyltransferase (EC 2.7.7.41). Genes: cdsA (cce_4267, B1WSN6)
  a 1,2-diacyl-sn-glycero-3-phosphate + CTP + H(+) = a CDP-1,2-diacyl-sn-glycerol + diphosphate [RHEA:16229]

Pathway: CDP-diacylglycerol biosynthesis (phospholipid metabolism) in Crocosphaera subtropica ATCC 51142.
